Organism: Aliivibrio wodanis. Proteins placed by automatic annotation (unreviewed entries).

Member: enoyl-[acyl-carrier-protein] reductase (NADH) (EC 1.3.1.9); trans-2-enoyl-CoA reductase (NAD(+)) (EC 1.3.1.44). Genes: fabV (AWOD_I_0870, A0A090INR5)
  a 2,3-saturated acyl-[ACP] + NAD(+) = a (2E)-enoyl-[ACP] + NADH + H(+) [RHEA:10240]
  a 2,3-saturated acyl-CoA + NAD(+) = a (2E)-enoyl-CoA + NADH + H(+) [RHEA:18177]
Member: beta-ketoacyl-[acyl-carrier-protein] synthase III (EC 2.3.1.180). Genes: fabH (AWOD_I_1865, A0A090IU53)
  malonyl-[ACP] + acetyl-CoA + H(+) = 3-oxobutanoyl-[ACP] + CO2 + CoA [RHEA:12080]
Member: 3-hydroxyacyl-[acyl-carrier-protein] dehydratase (EC 4.2.1.59); trans-2-decenoyl-[acyl-carrier-protein] isomerase (EC 5.3.3.14). Genes: fabA (AWOD_I_1378, A0A090ISX6)
  a (3R)-hydroxyacyl-[ACP] = a (2E)-enoyl-[ACP] + H2O [RHEA:13097]
  (3R)-hydroxydecanoyl-[ACP] = (2E)-decenoyl-[ACP] + H2O [RHEA:41860]
  (2E)-decenoyl-[ACP] = (3Z)-decenoyl-[ACP] [RHEA:23568]
Member: 3-oxoacyl-[acyl-carrier-protein] reductase (EC 1.1.1.100). Genes: fabG (AWOD_I_1863, A0A090IRF7)
  a (3R)-hydroxyacyl-[ACP] + NADP(+) = a 3-oxoacyl-[ACP] + NADPH + H(+) [RHEA:17397]
Member: beta-ketoacyl-[acyl-carrier-protein] synthase I (EC 2.3.1.41). Genes: fabB (AWOD_I_1818, A0A090IRB8)
  a fatty acyl-[ACP] + malonyl-[ACP] + H(+) = a 3-oxoacyl-[ACP] + holo-[ACP] + CO2 [RHEA:22836]
  (3Z)-decenoyl-[ACP] + malonyl-[ACP] + H(+) = 3-oxo-(5Z)-dodecenoyl-[ACP] + holo-[ACP] + CO2 [RHEA:54940]
Member: beta-ketoacyl-[acyl-carrier-protein] synthase I (EC 2.3.1.41); beta-ketoacyl-[acyl-carrier-protein] synthase II (EC 2.3.1.179). Genes: fabF (AWOD_I_1861, A0A090IM38)
  a fatty acyl-[ACP] + malonyl-[ACP] + H(+) = a 3-oxoacyl-[ACP] + holo-[ACP] + CO2 [RHEA:22836]
  (9Z)-hexadecenoyl-[ACP] + malonyl-[ACP] + H(+) = 3-oxo-(11Z)-octadecenoyl-[ACP] + holo-[ACP] + CO2 [RHEA:55040]
Other members. Genes: acpP (AWOD_I_0813, A0A090IJW1), AWOD_I_0823 (A0A090IJW9), acpV (AWOD_I_1862, A0A090IN46), fabF (AWOD_I_0826, A0A090KH52), accB (AWOD_I_2482, A0A090KLV9)

Pathway: fatty acid biosynthesis (lipid metabolism) in Aliivibrio wodanis.
